Coenzyme A biosynthesis in Serpentinimonas maccroryi

Class: Cofactor biosynthesis. Proteins placed by automatic annotation (unreviewed entries).

Sub-pathway: CoA from (R)-pantothenate
Step 1 of 5: pantothenate kinase (EC 2.7.1.33). Genes: coaX (SMCB_1903, A0A060NNI9)
  (R)-pantothenate + ATP = (R)-4'-phosphopantothenate + ADP + H(+) [RHEA:16373]
Step 3 of 5: phosphopantothenoylcysteine decarboxylase (EC 4.1.1.36); phosphopantothenate--cysteine ligase (CTP) (EC 6.3.2.5). Genes: dfp (SMCB_0978, A0A060NL12)
  N-[(R)-4-phosphopantothenoyl]-L-cysteine + H(+) = (R)-4'-phosphopantetheine + CO2 [RHEA:16793]
  (R)-4'-phosphopantothenate + L-cysteine + CTP = N-[(R)-4-phosphopantothenoyl]-L-cysteine + CMP + diphosphate + H(+) [RHEA:19397]
Step 4 of 5: pantetheine-phosphate adenylyltransferase (EC 2.7.7.3). Genes: coaD (SMCB_0874, A0A060NMT6)
  (R)-4'-phosphopantetheine + ATP + H(+) = 3'-dephospho-CoA + diphosphate [RHEA:19801]
Step 5 of 5: dephospho-CoA kinase (EC 2.7.1.24). Genes: coaE (SMCB_0140, A0A060NS84)
  3'-dephospho-CoA + ATP = ADP + CoA + H(+) [RHEA:18245]
